A KEGG organism pathway
Organism: Nitrosopumilus ureiphilus (Prokaryotes > Archaea > Nitrososphaerota > Nitrosopumilus)
The steps and any description are KEGG's general ones. This genome's genes are matched to them by orthology.

Reactions:
  1-Hydroxymethylnaphthalene => 1-Naphthaldehyde. 1-Hydroxymethylnaphthalene + NAD+ <=> 1-Naphthaldehyde + NADH + H+ (R06917, EC 1.1.1.1). Catalysed by alcohol dehydrogenase, propanol-preferring: C5F50_03800, C5F50_09145.
  (2-Naphthyl)methanol => 2-Naphthaldehyde. (2-Naphthyl)methanol + NAD+ <=> 2-Naphthaldehyde + NADH + H+ (R06927, EC 1.1.1.1). Catalysed by alcohol dehydrogenase, propanol-preferring: C5F50_03800, C5F50_09145.

Name of this pathway: Naphthalene degradation - Nitrosopumilus ureiphilus
KEGG pathway nue00626
Class: Metabolism > Xenobiotics biodegradation and metabolism
